L-histidine biosynthesis in Pseudoroseomonas cervicalis ATCC 49957

Class: Amino-acid biosynthesis. Proteins placed by automatic annotation (unreviewed entries).

Sub-pathway: L-histidine from 5-phospho-alpha-D-ribose 1-diphosphate
Step 1 of 9: ATP phosphoribosyltransferase (EC 2.4.2.17). Genes: hisG (HMPREF0731_0915, D5RIK5)
  1-(5-phospho-beta-D-ribosyl)-ATP + diphosphate = 5-phospho-alpha-D-ribose 1-diphosphate + ATP [RHEA:18473]
Step 2 of 9: phosphoribosyl-ATP diphosphatase (EC 3.6.1.31). Genes: hisE (HMPREF0731_1885, D5RLC4)
  1-(5-phospho-beta-D-ribosyl)-ATP + H2O = 1-(5-phospho-beta-D-ribosyl)-5'-AMP + diphosphate + H(+) [RHEA:22828]
Step 3 of 9: phosphoribosyl-AMP cyclohydrolase (EC 3.5.4.19); phosphoribosyl-ATP diphosphatase (EC 3.6.1.31). Genes: hisI (HMPREF0731_3858, D5RRZ6)
  1-(5-phospho-beta-D-ribosyl)-5'-AMP + H2O = 1-(5-phospho-beta-D-ribosyl)-5-[(5-phospho-beta-D-ribosylamino)methylideneamino]imidazole-4-carboxamide [RHEA:20049]
  1-(5-phospho-beta-D-ribosyl)-ATP + H2O = 1-(5-phospho-beta-D-ribosyl)-5'-AMP + diphosphate + H(+) [RHEA:22828]
Step 4 of 9: 1-(5-phosphoribosyl)-5-[(5-phosphoribosylamino)methylideneamino]imidazole-4-carboxamide isomerase (EC 5.3.1.16). Genes: hisA (HMPREF0731_1624, D5RKL4)
  1-(5-phospho-beta-D-ribosyl)-5-[(5-phospho-beta-D-ribosylamino)methylideneamino]imidazole-4-carboxamide = 5-[(5-phospho-1-deoxy-D-ribulos-1-ylimino)methylamino]-1-(5-phospho-beta-D-ribosyl)imidazole-4-carboxamide [RHEA:15469]
Step 5 of 9: imidazole glycerol-phosphate synthase (EC 4.3.2.10). Genes: hisF (HMPREF0731_1884, D5RLC3)
  5-[(5-phospho-1-deoxy-D-ribulos-1-ylimino)methylamino]-1-(5-phospho-beta-D-ribosyl)imidazole-4-carboxamide + L-glutamine = D-erythro-1-(imidazol-4-yl)glycerol 3-phosphate + 5-amino-1-(5-phospho-beta-D-ribosyl)imidazole-4-carboxamide + L-glutamate + H(+) [RHEA:24793]
Step 5 of 9: imidazole glycerol-phosphate synthase (EC 4.3.2.10); glutaminase (EC 3.5.1.2). Genes: hisH (HMPREF0731_1626, D5RKL6)
  5-[(5-phospho-1-deoxy-D-ribulos-1-ylimino)methylamino]-1-(5-phospho-beta-D-ribosyl)imidazole-4-carboxamide + L-glutamine = D-erythro-1-(imidazol-4-yl)glycerol 3-phosphate + 5-amino-1-(5-phospho-beta-D-ribosyl)imidazole-4-carboxamide + L-glutamate + H(+) [RHEA:24793]
  L-glutamine + H2O = L-glutamate + NH4(+) [RHEA:15889]
Step 6 of 9: imidazoleglycerol-phosphate dehydratase (EC 4.2.1.19). Genes: hisB (HMPREF0731_1628, D5RKL8)
  D-erythro-1-(imidazol-4-yl)glycerol 3-phosphate = 3-(imidazol-4-yl)-2-oxopropyl phosphate + H2O [RHEA:11040]
Step 7 of 9: histidinol-phosphate transaminase (EC 2.6.1.9). Genes: hisC (HMPREF0731_4298, D5RT86)
  L-histidinol phosphate + 2-oxoglutarate = 3-(imidazol-4-yl)-2-oxopropyl phosphate + L-glutamate [RHEA:23744]
Step 8 of 9: histidinol-phosphatase (EC 3.1.3.15). Genes: hisN (HMPREF0731_1539, D5RKC9)
  L-histidinol phosphate + H2O = L-histidinol + phosphate [RHEA:14465]
Step 9 of 9: histidinol dehydrogenase (EC 1.1.1.23). Genes: hisD (HMPREF0731_0914, D5RIK4)
  L-histidinol + 2 NAD(+) + H2O = L-histidine + 2 NADH + 3 H(+) [RHEA:20641]
